Organism: Homo sapiens
Evidence: text mining, prediction, high-throughput screens or automatic expansion of pathway diagrams; not curated as such by hand

Text-mined or predicted regulation:
- FOS (Protein c-Fos) regulates transcription of [this gene product] [PAZAR, DoRothEA confidence D; PMID 20139302]
- Transcription factors without a cited paper, each regulates transcription of [this gene product]: E2F4, ETS1, HNF4A, TFAP2C [PAZAR, DoRothEA confidence D]; EGR1 [HOCOMOCO, PAZAR, DoRothEA confidence C]; IRF3, RARA [ReMap, DoRothEA confidence D]; NFYB [ENCODE-proximal]

Target: ROGDI
Identifier: Q9GZN7
Protein name: Protein rogdi homolog